Path2Models BMID000000141261: Ascorbate and aldarate metabolism
Organism: Drosophila grimshawi
5 reactions and 24 genes.
The model assigns no subsystems; reactions are grouped by the KEGG pathway of their KEGG reaction, so a group may be only a fragment of its pathway. Arrows are two-way because the pipeline did not curate directions.

1. 2,5-dioxopentanoate:NADP+ 5-oxidoreductase, EC 1.2.1.-, 1.2.1.26, 1.2.1.3
   H2O + NADP(+) + 2,5-dioxopentanoate <-> 2 H(+) + 2-oxoglutarate + NADPH  (intracellular)
   Genes: Aldh or LOC6564138

2. UDP-glucose:NAD+ 6-oxidoreductase, EC 1.1.1.22
   H2O + UDP-D-glucose(2-) + 2 NAD(+) <-> 3 H(+) + 2 NADH(2-) + UDP-alpha-D-glucuronate(3-)  (intracellular)
   Genes: sgl

3. D-Glucuronolactone:NAD+ oxidoreductase, EC 1.2.1.3
   3 H(+) + NADH(2-) + D-glucarate <-> D-glucurono-6,3-lactone + 2 H2O + NAD(+)  (intracellular)
   Genes: Aldh or Aldh7A1 or LOC6564138

4. UDP-glucuronate glucuronohydrolase, EC 2.4.1.17, 3.2.1.-
   H2O + UDP-alpha-D-glucuronate(3-) <-> H(+) + UDP + D-glucopyranuronate  (intracellular)
   Genes: Ugt307A1 or LOC6561445 or Ugt37B1 or Ugt301D1 or Ugt37C2 or Ugt37E1 or Ugt37D1 or Ugt316A1 or Ugt35C1 or Ugt303A1 or Ugt49B2 or Ugt304A1 or Ugt35A1 or LOC6564336 or Ugt49C1 or LOC6559522 or LOC6559521 or Ugt317A1 or Dgri_GH20997

5. myo-Inositol:oxygen oxidoreductase, EC 1.13.99.1
   H(+) + H2O + D-glucopyranuronate <-> myo-inositol + dioxygen  (intracellular)
   Genes: LOC6564675